Translation factors in Marinilactibacillus 15R

Genome GCF_001895285.1 (Bacilli); 12 of 21 orthologous groups present.

- TufA, Translation elongation factor EF-Tu, a GTPase (COG0050): BKP56_RS01860 (WP_072693479.1, 394 aa)
- Pth, Peptidyl-tRNA hydrolase (COG0193; EC 3.1.1.29): BKP56_RS00575 (WP_072693230.1, 186 aa)
  an N-acyl-L-alpha-aminoacyl-tRNA + H2O = an N-acyl-L-amino acid + a tRNA + H(+)
- PrfA, Protein chain release factor RF1 (COG0216): BKP56_RS06250 (WP_072696027.1, 358 aa)
- Efp, Translation elongation factor P (EF-P)/translation initiation factor 5A (eIF-5A) (COG0231): BKP56_RS12260 (WP_072695427.1, 185 aa)
- Tsf, Translation elongation factor EF-Ts (COG0264): BKP56_RS08890 (WP_072694741.1, 294 aa)
- InfC, Translation initiation factor IF-3 (COG0290): BKP56_RS07570 (WP_072694500.1, 167 aa)
- InfA, Translation initiation factor IF-1 (COG0361): BKP56_RS01735 (WP_072693455.1, 72 aa)
- FusA, Translation elongation factor EF-G, a GTPase (COG0480): BKP56_RS01865 (WP_072693480.1, 697 aa)
- InfB, Translation initiation factor IF-2, a GTPase (COG0532): BKP56_RS08950 (WP_072694752.1, 781 aa)
- PrfB, Protein chain release factor PrfB (COG1186): BKP56_RS05815 (WP_198034001.1, 369 aa)
- eRF1, Peptide chain release factor 1 (eRF1) (COG1503): BKP56_RS07910 (WP_156849236.1, 375 aa)
- PrfC, Peptide chain release factor RF-3 (COG4108): BKP56_RS07680 (WP_072694519.1, 532 aa)
Not found in this genome: SUI1 (COG0023), SUI2 (COG1093), GCD2 (COG1184), GCD7 (COG1601), TIF6 (COG1976), EFB1 (COG2092), SelB (COG3276), TEF1 (COG5256), GCD11 (COG5257)
